# Dioxin degradation - Thermomonospora curvata
KEGG pathway tcu00621
Organism: Thermomonospora curvata (Prokaryotes > Bacteria > Actinomycetota > Thermomonospora)
Projected from a reference pathway through KEGG orthologs, so not all of it need apply to this organism.
Class: Metabolism > Xenobiotics biodegradation and metabolism

[Reactions]
- 2-Hydroxy-2,4-pentadienoate => 4-Hydroxy-2-oxopentanoate. 2-Hydroxy-2,4-pentadienoate + H2O <=> 4-Hydroxy-2-oxopentanoate (R02601, EC 4.2.1.80). Catalysed by 2-keto-4-pentenoate hydratase: Tcur_0534, Tcur_3472.
- 4-Hydroxy-2-oxopentanoate => Pyruvate + Acetaldehyde. Acetaldehyde + Pyruvate <=> 4-Hydroxy-2-oxopentanoate (R00750, EC 4.1.3.39). Catalysed by 4-hydroxy 2-oxovalerate aldolase: Tcur_0536, Tcur_3470.
- Acetaldehyde => Acetyl-CoA. Acetaldehyde + CoA + NAD+ <=> Acetyl-CoA + NADH + H+ (R00228, EC 1.2.1.10). Catalysed by acetaldehyde dehydrogenase: Tcur_0535, Tcur_3471.
- 2-Hydroxymuconate <=> gamma-Oxalocrotonate (R03966, EC 5.3.2.6). Catalysed by 4-oxalocrotonate tautomerase: Tcur_0538.
- gamma-Oxalocrotonate => 2-Hydroxy-2,4-pentadienoate. gamma-Oxalocrotonate <=> 2-Hydroxy-2,4-pentadienoate + CO2 (R02602, EC 4.1.1.77). Catalysed by 2-oxo-3-hexenedioate decarboxylase: Tcur_0537.
